Organism: Methyloradius palustris. Proteins placed by automatic annotation (unreviewed entries).

Sub-pathway: (S)-dihydroorotate from bicarbonate
Step 1 of 3: carbamoyl-phosphate synthase (glutamine-hydrolyzing) (EC 6.3.5.5); glutaminase (EC 3.5.1.2). Genes: carA (ZMTM_17980, A0A8D5GF28)
  hydrogencarbonate + L-glutamine + 2 ATP + H2O = carbamoyl phosphate + L-glutamate + 2 ADP + phosphate + 2 H(+) [RHEA:18633]
  L-glutamine + H2O = L-glutamate + NH4(+) [RHEA:15889]
Step 1 of 3: carbamoyl-phosphate synthase (glutamine-hydrolyzing) (EC 6.3.5.5); carbamoyl-phosphate synthase (ammonia) (EC 6.3.4.16). Genes: carB (ZMTM_17970, A0A8D5G3X8)
  hydrogencarbonate + L-glutamine + 2 ATP + H2O = carbamoyl phosphate + L-glutamate + 2 ADP + phosphate + 2 H(+) [RHEA:18633]
  hydrogencarbonate + NH4(+) + 2 ATP = carbamoyl phosphate + 2 ADP + phosphate + 2 H(+) [RHEA:18029]
Step 2 of 3: aspartate carbamoyltransferase (EC 2.1.3.2). Genes: pyrB (ZMTM_19940, A0A8D5JMC8)
  carbamoyl phosphate + L-aspartate = N-carbamoyl-L-aspartate + phosphate + H(+) [RHEA:20013]
Step 3 of 3: dihydroorotase (EC 3.5.2.3). Genes: pyrC (ZMTM_21600, A0A8D5JRX8)
  (S)-dihydroorotate + H2O = N-carbamoyl-L-aspartate + H(+) [RHEA:24296]

Sub-pathway: orotate from (S)-dihydroorotate (quinone route)
Step 1 of 1: dihydroorotate dehydrogenase (quinone) (EC 1.3.5.2). Genes: pyrD (ZMTM_04530, A0A8D5JVJ5)
  (S)-dihydroorotate + a quinone = orotate + a quinol [RHEA:30187]

Sub-pathway: UMP from orotate
Step 1 of 2: orotate phosphoribosyltransferase (EC 2.4.2.10). Genes: pyrE (ZMTM_23570, A0A8D5K1U7)
  orotidine 5'-phosphate + diphosphate = orotate + 5-phospho-alpha-D-ribose 1-diphosphate [RHEA:10380]
Step 2 of 2: orotidine-5'-phosphate decarboxylase (EC 4.1.1.23). Genes: pyrF (ZMTM_09780, A0A8D5JW44)
  orotidine 5'-phosphate + H(+) = UMP + CO2 [RHEA:11596]

Pathway: UMP biosynthesis via de novo pathway (pyrimidine metabolism) in Methyloradius palustris.
